MapMan bin: Cell wall organisation > cutin and suberin > cuticular lipid formation > alkane-forming pathway > CER1-CER3 alkane-forming complex > aldehyde-generating component CER3
Species: Oryza sativa ssp. japonica
Database: MapMan bin assignment (PLAZA 5.0)
Identifier: 21.9.1.7.1.2
Parent bin: Cell wall organisation > cutin and suberin > cuticular lipid formation > alkane-forming pathway > CER1-CER3 alkane-forming complex

Genes assigned to this bin (3):
- LOC4328496 (very-long-chain aldehyde decarbonylase GL1-2-like)
- LOC4341702 (very-long-chain aldehyde decarbonylase GL1-3-like)
- LOC4347115 (very-long-chain aldehyde decarbonylase GL1-1)
